EMBL GEMs Cephaloticoccus capnophilus CV41: Folate Metabolism
Organism: Cephaloticoccus capnophilus CV41
10 reactions and 6 genes.
The model file names no subsystems; reactions are grouped by the subsystem or pathway that their identifiers have in BiGG, VMH, KEGG or MetaCyc, so a group may be only a fragment of its pathway.

1. Folate reductase (FOLR2), EC 1.5.1.3
   NADPH + Folate -> 7,8-Dihydrofolate + NADP+  (cytosol)
   Genes: WP_068713136.1

2. Aminomethyltransferase (FOMETRi), EC 2.1.2.10
   5-Formyltetrahydrofolate + H+ -> H2O + 5,10-Methenyltetrahydrofolate  (cytosol)

3. Methenyltetrahydrofolate cyclohydrolase (MTHFC), EC 3.5.4.9
   H2O + 5,10-Methenyltetrahydrofolate <-> 10-Formyltetrahydrofolate + H+  (cytosol)
   Genes: WP_068713313.1

4. Formyltetrahydrofolate deformylase (FTHFD), EC 3.5.1.10
   10-Formyltetrahydrofolate + H2O -> Formate + H+ + 5,6,7,8-Tetrahydrofolate  (cytosol)
   Genes: WP_068712283.1

5. Glycine Cleavage System (GLYCL), EC 2.1.2.10
   Glycine + NAD+ + 5,6,7,8-Tetrahydrofolate -> CO2 + 5,10-Methylenetetrahydrofolate + NADH + Ammonium  (cytosol)
   Genes: WP_068712590.1

6. Methylenetetrahydrofolate dehydrogenase (NADP) (MTHFD), EC 1.5.1.5
   5,10-Methylenetetrahydrofolate + NADP+ <-> 5,10-Methenyltetrahydrofolate + NADPH  (cytosol)
   Genes: WP_068713313.1

7. Tetrahydrofolate aminomethyltransferase (THFAT), EC 2.1.2.10
   H2O + 5,10-Methenyltetrahydrofolate -> 5-Formyltetrahydrofolate + H+  (cytosol)
   Genes: WP_068712752.1

8. 5,10-methylenetetrahydrofolate reductase (NADH) (MTHFR2), EC 1.5.1.20
   2 H+ + 5,10-Methylenetetrahydrofolate + NADH -> 5-Methyltetrahydrofolate + NAD+  (cytosol)
   Genes: WP_068710848.1

9. 5,10-methylenetetrahydrofolate reductase (NADH) (MTHFR2_1), EC 1.5.1.20
   H+ + 5,10-Methylenetetrahydrofolate + NADH -> 5-Methyltetrahydrofolate + NAD+  (cytosol)
   Genes: WP_068710848.1

10. 5 10 methylenetetrahydrofolatereductase  NADPH (MTHFR3), EC 1.5.1.20
   2 H+ + 5,10-Methylenetetrahydrofolate + NADPH -> 5-Methyltetrahydrofolate + NADP+  (cytosol)
   Genes: WP_068710848.1

Genes: WP_068713136.1, WP_068712283.1, WP_068712590.1, WP_068713313.1, WP_068710848.1, WP_068712752.1